Predicted complex ATF4-CEBPB-CEBPG
Organism: Homo sapiens
Complex Portal accession: CPX-18538

Components:
- CEBPB (CCAAT/enhancer-binding protein beta, UniProt P17676)
- ATF4 (Cyclic AMP-dependent transcription factor ATF-4, UniProt P18848)
- CEBPG (CCAAT/enhancer-binding protein gamma, UniProt P53567)

hu.MAP: huMAP3_08961.1
Evidence: machine learning method evidence used in automatic assertion (ECO:0008004)